L-leucine biosynthesis in Hymenobacter persicinus

Class: Amino-acid biosynthesis. Proteins placed by automatic annotation (unreviewed entries).

Sub-pathway: L-leucine from 3-methyl-2-oxobutanoate
Step 4 of 4: branched-chain-amino-acid transaminase (EC 2.6.1.42). Genes: EWM57_09625 (A0A4Q5LBP8)
  L-isoleucine + 2-oxoglutarate = (S)-3-methyl-2-oxopentanoate + L-glutamate [RHEA:24801]
  L-valine + 2-oxoglutarate = 3-methyl-2-oxobutanoate + L-glutamate [RHEA:24813]
  L-leucine + 2-oxoglutarate = 4-methyl-2-oxopentanoate + L-glutamate [RHEA:18321]
